Serotonin biosynthesis in Dromas ardeola

Class: Aromatic compound metabolism. Proteins placed by automatic annotation (unreviewed entries).

Sub-pathway: serotonin from L-tryptophan
Step 1 of 2: tryptophan 5-monooxygenase (EC 1.14.16.4). Genes: Tph1 (DROARD_R07700, A0A7K5WZP0), Tph2 (DROARD_R05209, A0A7K5X428)
  (6R)-L-erythro-5,6,7,8-tetrahydrobiopterin + L-tryptophan + O2 = 5-hydroxy-L-tryptophan + (4aS,6R)-4a-hydroxy-L-erythro-5,6,7,8-tetrahydrobiopterin [RHEA:16709]
